A KEGG organism pathway
Organism: Methanohalophilus portucalensis (Prokaryotes > Archaea > Methanobacteriota > Methanohalophilus)
The steps and any description are KEGG's general ones. This genome's genes are matched to them by orthology.

Reaction sequence 1 (genes listed for only part of it):
1) Acetyl-CoA + Oxaloacetate <=> Citrate. Citrate + CoA <=> Acetyl-CoA + H2O + Oxaloacetate (R00351, EC 2.3.3.1). Catalysed by citrate synthase: BKM01_07380.
2) Citrate <=> cis-Aconitate. Citrate <=> cis-Aconitate + H2O (R01325, EC 4.2.1.3). Catalysed by aconitate hydratase: BKM01_07375.
3) cis-Aconitate <=> Isocitrate. Isocitrate <=> cis-Aconitate + H2O (R01900, EC 4.2.1.3). Catalysed by aconitate hydratase: BKM01_07375.
4) Isocitrate => Glyoxylate. Reaction R00479. No gene is listed for this step.
5) Acetyl-CoA + Glyoxylate => (S)-Malate. Reaction R00472 or R00473 then R10612. No gene is listed for this step.
6) (S)-Malate <=> Oxaloacetate. (S)-Malate + NAD+ <=> Oxaloacetate + NADH + H+ (R00342, EC 1.1.1.37). Catalysed by malate dehydrogenase: BKM01_04160.

Further reactions:
Acetyl-CoA => Acetoacetyl-CoA. 2 Acetyl-CoA <=> CoA + Acetoacetyl-CoA (R00238, EC 2.3.1.9). Catalysed by acetyl-CoA C-acetyltransferase: BKM01_05645.
D-Ribulose 1,5-bisphosphate => 2-Phosphoglycolate + 3-Phospho-D-glycerate. D-Ribulose 1,5-bisphosphate + Oxygen <=> 3-Phospho-D-glycerate + 2-Phosphoglycolate (R03140, EC 4.1.1.39). Catalysed by ribulose-bisphosphate carboxylase large chain: BKM01_08765.
2-Phosphoglycolate => Glycolate. 2-Phosphoglycolate + H2O <=> Glycolate + Orthophosphate (R01334, EC 3.1.3.18). Catalysed by phosphoglycolate phosphatase: BKM01_06120.
Glycolate + Oxygen <=> Glyoxylate + Hydrogen peroxide (R00475, EC 1.1.3.15). Catalysed by glycolate dehydrogenase FAD-linked subunit: BKM01_10000.
Glycine => L-Serine. 5,10-Methylenetetrahydrofolate + Glycine + H2O <=> Tetrahydrofolate + L-Serine (R00945, EC 2.1.2.1). Catalysed by glycine hydroxymethyltransferase: BKM01_00110.
Glycolate => Glyoxylate. Glycolate + Acceptor <=> Glyoxylate + Reduced acceptor (R00476, EC 1.1.99.14). Catalysed by glycolate dehydrogenase FAD-linked subunit: BKM01_10000.
L-Glutamate => L-Glutamine. ATP + L-Glutamate + Ammonia <=> ADP + Orthophosphate + L-Glutamine (R00253, EC 6.3.1.2). Catalysed by glutamine synthetase: BKM01_00860, BKM01_05920.
Acetate => Acetyl-CoA. ATP + Acetate + CoA <=> AMP + Diphosphate + Acetyl-CoA (R00235, EC 6.2.1.1). Catalysed by acetyl-CoA synthetase: BKM01_03050, BKM01_04775.

The pathway described above: Glyoxylate and dicarboxylate metabolism - Methanohalophilus portucalensis
KEGG pathway mpot00630
Class: Metabolism > Carbohydrate metabolism

Modules complete in this genome:
Pentose bisphosphate pathway (nucleoside degradation), archaea, nucleoside/NMP => 3-PGA/glycerone phosphate (M00968)
